Histidine metabolism in Coprobacter secundus 177
Subsystem of EMBL GEMs Coprobacter secundus 177, a genome-scale metabolic model of Coprobacter secundus 177. It holds 10 reactions and 10 genes.
The model file names no subsystems; reactions are grouped by the subsystem or pathway that their identifiers have in BiGG, VMH, KEGG or MetaCyc, so a group may be only a fragment of its pathway.

- ATP + Alpha-D-Ribose 5-phosphate <-> AMP + H+ + 5-Phospho-alpha-D-ribose 1-diphosphate in the cytosol. Phosphoribosylpyrophosphate synthetase (EC 2.7.6.1), encoded by WP_021929673.1.
- ATP + 5-Phospho-alpha-D-ribose 1-diphosphate -> Diphosphate + 1-(5-Phosphoribosyl)-ATP in the cytosol. ATP phosphoribosyltransferase (EC 2.4.2.17), encoded by WP_044225988.1.
- H2O + 1-(5-Phosphoribosyl)-ATP -> H+ + Diphosphate + 1-(5-Phosphoribosyl)-AMP in the cytosol. Phosphoribosyl-ATP pyrophosphatase (EC 3.6.1.31), encoded by WP_044225437.1 or WP_044229309.1.
- H2O + 1-(5-Phosphoribosyl)-AMP -> 1-(5-Phosphoribosyl)-5-[(5-phosphoribosylamino)methylideneamino]imidazole-4-carboxamide in the cytosol. Phosphoribosyl-AMP cyclohydrolase (EC 3.5.4.19), encoded by WP_044225437.1 or WP_044229309.1.
- 1-(5-Phosphoribosyl)-5-[(5-phosphoribosylamino)methylideneamino]imidazole-4-carboxamide <-> 5-[(5-phospho-1-deoxyribulos-1-ylamino)methylideneamino]-1-(5-phosphoribosyl)imidazole-4-carboxamide in the cytosol. 1-(5-phosphoribosyl)-5-[(5-phosphoribosylamino)methylideneamino)imidazole-4-carboxamide isomerase (EC 5.3.1.16), encoded by WP_044229059.1.
- L-Glutamine + 5-[(5-phospho-1-deoxyribulos-1-ylamino)methylideneamino]-1-(5-phosphoribosyl)imidazole-4-carboxamide -> 5-Amino-1-(5-Phospho-D-ribosyl)imidazole-4-carboxamide + D-erythro-1-(Imidazol-4-yl)glycerol 3-phosphate + L-Glutamate + H+ in the cytosol. Imidazole-glycerol-3-phosphate synthase (EC 4.1.3.-), encoded by WP_044229062.1.
- D-erythro-1-(Imidazol-4-yl)glycerol 3-phosphate -> H2O + 3-(Imidazol-4-yl)-2-oxopropyl phosphate in the cytosol. Imidazoleglycerol-phosphate dehydratase (EC 4.2.1.19), encoded by WP_044225431.1.
- L-Glutamate + 3-(Imidazol-4-yl)-2-oxopropyl phosphate -> 2-Oxoglutarate + L-Histidinol phosphate in the cytosol. Histidinol-phosphate transaminase (EC 2.6.1.9), encoded by WP_044225434.1.
- H2O + L-Histidinol phosphate -> L-Histidinol + Phosphate in the cytosol. Histidinol-phosphatase (EC 3.1.3.15), encoded by WP_044224751.1 or WP_044225431.1 or WP_044230373.1.
- H2O + L-Histidinol + 2 NAD+ -> 3 H+ + L-Histidine + 2 NADH in the cytosol. Histidinol dehydrogenase (EC 1.1.1.23), encoded by WP_044225437.1.

Genes: WP_044225988.1, WP_044225437.1, WP_044224751.1, WP_044225431.1, WP_044230373.1, WP_044225434.1, WP_044229062.1, WP_044229309.1, WP_044229059.1, WP_021929673.1